Organism: Zopfia rhizophila CBS 207.26. Proteins placed by automatic annotation (unreviewed entries).

Sub-pathway: (S)-allantoin from urate
Step 1 of 3: factor independent urate hydroxylase (EC 1.7.3.3). Genes: K469DRAFT_558063 (A0A6A6EKN6)
  urate + O2 + H2O = 5-hydroxyisourate + H2O2 [RHEA:21368]

Pathway: urate degradation (purine metabolism) in Zopfia rhizophila CBS 207.26.
